Metabolism of lipids

Organism: Schizosaccharomyces pombe
Source: Reactome R-SPO-556833; GO: lipid metabolic process (GO:0006629)

Inferred computationally, by protein orthology, from the curated human pathway; names of forms and residue numbers follow that pathway's proteins.

Part of: Metabolism
Sub-pathways:
- Ketone body metabolism
- Phospholipid metabolism
- Wax and plasmalogen biosynthesis
- Lipid particle organization
- Fatty acid metabolism
- Triglyceride metabolism
- Sphingolipid metabolism
- Metabolism of steroids
- Biosynthesis of specialized proresolving mediators (SPMs)

Participating genes (sub-pathways included) (114): SPAC1039.07c, SPAC13G7.12c, SPAC15E1.05c, SPAC1851.02, SPAC19A8.03, SPAC19G12.09, SPAC20G8.02, SPAC22A12.10, SPAC26F1.07, SPAC3A11.10c, SPAC3C7.01c, SPAC4H3.09, SPAC6G10.03c, SPAC7D4.09c, SPAC823.11, SPAC9G1.10c, SPAPB1A11.03, SPBC106.03, SPBC1348.10c, SPBC13A2.03, SPBC14F5.13c, SPBC1539.06, SPBC1703.07, SPBC19C2.15c, SPBC19F5.03, SPBC2F12.05c, SPBC31F10.02, SPBC354.07c, SPBC4.06, SPBC428.14, SPBC530.09c, SPBC646.07c, SPBC725.05c, SPBC8E4.04, SPBPB10D8.02c, SPCC1020.13c, SPCC1281.06c, SPCC1450.15, SPCC162.03, SPCC1827.02c, SPCC23B6.01c, SPCC965.12, abc2, abc3, ale1, amk2, arf1, arv1, cbs2, cho1, crd1, css1, cut6, dga1, dpp1, erg1, erg11, erg12, erg24, erg25, erg26, erg32, erg7, erg9, etr1, fit1, fps1, ggt1, ggt2, gpd1, gpd2, gut2, hac1, hcs1, hmg1, hmt1, idi1, its3, kes1, lac1, lag1, lap2, lcb4, lcf1, lcf2, lsb6, mam1, mct1, mdl1, mgl1, mvd1, ned1, nte1, obp1, osh3, pik1, pik3, pis1, plb1, plb2, plb3, plb4, plb5, pld1, pmd1, ppn1, ptn1, ssp2, stt4, syj1, syj2, tim54, vps15, wos2